A KEGG organism pathway
Organism: Hippocampus comes (tiger tail seahorse) (Eukaryotes > Animals > Fishes > other Teleostei)
Genes are placed on KEGG's reference pathway by orthology. The organism may not use every step.

Interactions and regulation (reference wiring, genes placed by orthology)
- dll4/dldh/109526162 [DLL] activates notch1b group (notch1b, notch2, notch3, 109520433 [NOTCH1]).
- notch1b group activates dtx1 group (dtx1, dtx2, dtx4a, dtx3, 109521685 [DTX]).
- notch1b group is linked to rbpjb/109511459 [RBPSUH]/109522473 [RBPSUH] via Notch intracellular domain.
- rbpjb/109511459 [RBPSUH]/109522473 [RBPSUH] induces expression of hes4 group (hes4, hes1, her12, 109520474 [HES1], 109514736 [HES5], 109521607 [HES5], 109521608 [HES5], 109521609 [HES5]), heyl/hey1/109518011 [HEY] and nrarpa.
- rbpjb/109511459 [RBPSUH]/109522473 [RBPSUH] binds snw1.
- jag1b/jag2b/109526336 [JAG1] activates and inhibits notch1b group.
- adam17a/109531720 [ADAM17] activates notch1b group.
- numb/numbl inhibits notch1b group.
- itchb/109521640 [ITCH] inhibits notch1b group by ubiquitination.
- The complex of aph1b + psen1/psen2 + psenen + ncstn activates notch1b group.
- The complex of ep300a group (ep300a, ep300b, crebbpa, kat2b, kat2a, 109532526 [EP300], 109532549 [EP300]) + maml1/maml2/maml3 activates rbpjb/109511459 [RBPSUH]/109522473 [RBPSUH].
- dvl2/dvl1a/dvl3b inhibits notch1b group.
- spen/109522309 [SPEN] inhibits rbpjb/109511459 [RBPSUH]/109522473 [RBPSUH].
- The complex of 109514575 [HDAC1_2]/109520795 [HDAC1_2] + ctbp2a group (ctbp2a, ctbp2l, ctbp1l, ctbp1) inhibits rbpjb/109511459 [RBPSUH]/109522473 [RBPSUH].
- hes4/hes1/109520474 [HES1] inhibits rbpjb/109511459 [RBPSUH]/109522473 [RBPSUH].
- The complex of 109514575 [HDAC1_2]/109520795 [HDAC1_2] + tle1 group (tle1, tle3a, tle2b, tle2a, 109514385 [GRO], 109525167 [GRO]) inhibits rbpjb/109511459 [RBPSUH]/109522473 [RBPSUH].
- The complex of 109514575 [HDAC1_2]/109520795 [HDAC1_2] + cir1/109507889 [CIR] + ncor2 inhibits rbpjb/109511459 [RBPSUH]/109522473 [RBPSUH].
- nrarpa inhibits rbpjb/109511459 [RBPSUH]/109522473 [RBPSUH].
- atxn1l/109518016 [ATXN1]/109528550 [ATXN1] inhibits rbpjb/109511459 [RBPSUH]/109522473 [RBPSUH].

Genes
- dvl2 (109508365): segment polarity protein dishevelled [K02353]
- dvl1a (109512985): segment polarity protein dishevelled [K02353]
- dvl3b (109531620): segment polarity protein dishevelled [K02353]
- 109520433: Notch 1 [K02599]
- notch1b (109525191): Notch 1 [K02599]
- ctbp2a (109510089): ataxin-2 homolog isoform X1 [K04496; EC 1.1.1.428]
- ctbp2l (109513363): C-terminal-binding protein 2 isoform X1 [K04496; EC 1.1.1.428]
- ctbp1l (109518730): C-terminal-binding protein 1-like isoform X1 [K04496; EC 1.1.1.428]
- ctbp1 (109524296): C-terminal-binding protein 1 isoform X1 [K04496; EC 1.1.1.428]
- tle1 (109514214): transducin-like enhancer protein 1 isoform X1 [K04497]
- 109514385: transducin-like enhancer protein 3 isoform X1 [K04497]
- tle3a (109519441): protein groucho-2 isoform X1 [K04497]
- 109525167: transducin-like enhancer protein 4 isoform X1 [K04497]
- tle2b (109532256): transducin-like enhancer protein 4 isoform X1 [K04497]
- tle2a (109532295): transducin-like enhancer protein 1 isoform X1 [K04497]
- ep300a (109512841): histone acetyltransferase p300-like isoform X1 [K04498; EC 2.3.1.48]
- ep300b (109514850): histone acetyltransferase p300-like isoform X1 [K04498; EC 2.3.1.48]
- crebbpa (109527342): CREB-binding protein-like isoform X1 [K04498; EC 2.3.1.48]
- 109532526: CREB-binding protein-like [K04498; EC 2.3.1.48]
- 109532549: CREB-binding protein-like isoform X1 [K04498; EC 2.3.1.48]
- psen1 (109517281): presenilin 1 [K04505; EC 3.4.23.-]
- psen2 (109527634): presenilin 2 [K04522; EC 3.4.23.-]
- itchb (109511789): E3 ubiquitin-protein ligase Itchy-like [K05632; EC 2.3.2.26]
- 109521640: E3 ubiquitin-protein ligase Itchy-like [K05632; EC 2.3.2.26]
- dll4 (109513261): delta-like protein 4 [K06051]
- 109526162: delta-like protein 4 [K06051]
- dldh (109531491): delta-like protein 1 [K06051]
- jag1b (109516221): protein jagged-1 isoform X1 [K06052]
- 109526336: protein jagged-2-like [K06052]
- rbpjb (109508460): recombining binding protein suppressor of hairless isoform X1 [K06053]
- 109511459: recombining binding protein suppressor of hairless-like [K06053]
- 109522473: recombining binding protein suppressor of hairless-like protein isoform X1 [K06053]
- hes4 (109511838): transcription factor HES-4 isoform X1 [K06054]
- hes1 (109519150): transcription factor HES-1 isoform X1 [K06054]
- 109520474: transcription factor HES-1-like [K06054]
- 109514736: transcription factor HES-5-like [K06055]
- her12 (109514737): transcription factor HES-5-like [K06055]
- 109521607: transcription factor HES-5-like [K06055]
- 109521608: transcription factor HES-5-like [K06055]
- 109521609: LOW QUALITY PROTEIN: transcription factor HES-5-like [K06055]
- numb (109517279): numb [K06057]
- numbl (109529408): numb [K06057]
- dtx1 (109511121): E3 ubiquitin-protein ligase DTX1 isoform X1 [K06058; EC 2.3.2.27]
- dtx2 (109517945): probable E3 ubiquitin-protein ligase DTX2 isoform X1 [K06058; EC 2.3.2.27]
- dtx4a (109520368): E3 ubiquitin-protein ligase DTX4-like [K06058; EC 2.3.2.27]
- 109521685: E3 ubiquitin-protein ligase DTX4-like isoform X1 [K06058; EC 2.3.2.27]
- dtx3 (109529390): probable E3 ubiquitin-protein ligase DTX3 isoform X1 [K06058; EC 2.3.2.27]
- adam17a (109526133): disintegrin and metalloproteinase domain-containing protein 17 isoform X1 [K06059; EC 3.4.24.86]
- 109531720: disintegrin and metalloproteinase domain-containing protein 17-like [K06059; EC 3.4.24.86]
- maml1 (109516548): mastermind [K06061]
- maml2 (109526195): mastermind [K06061]
- maml3 (109527324): mastermind [K06061]
- kat2b (109531601): histone acetyltransferase KAT2B-like isoform X1 [K06062; EC 2.3.1.48]
- kat2a (109532223): histone acetyltransferase KAT2A [K06062; EC 2.3.1.48]
- snw1 (109528430): SNW domain-containing protein 1 [K06063]
- ncor2 (109511592): nuclear receptor co-repressor 2 [K06065]
- cir1 (109507887): CBF1 interacting corepressor [K06066]
- 109507889: CBF1 interacting corepressor [K06066]
- 109514575: probable histone deacetylase 1-B [K06067; EC 3.5.1.98]
- 109520795: probable histone deacetylase 1-B isoform X1 [K06067; EC 3.5.1.98]
- psenen (109525661): presenilin enhancer 2 [K06170]
- ncstn (109524135): nicastrin [K06171]
- aph1b (109514413): gamma-secretase subunit APH-1 [K06172]
- 109518011: hairy/enhancer-of-split related with YRPW motif protein 1-like [K09091]
- heyl (109519228): hairy/enhancer-of-split related with YRPW motif-like protein [K09091]
- hey1 (109528038): hairy/enhancer-of-split related with YRPW motif protein 1-like [K09091]
- notch2 (109532314): Notch 2 [K20994]
- notch3 (109519326): Notch 3 [K20995]
- jag2b (109516305): jagged-2 [K21635]
- 109518016: ataxin-1-like [K23616]
- atxn1l (109525968): ataxin-1-like [K23616]
- 109528550: uncharacterized protein LOC109528550 [K23616]
- 109522309: Msx2-interacting protein [K25100]
- spen (109528486): Msx2-interacting protein [K25100]
- nrarpa (109512744): Notch-regulated ankyrin repeat-containing protein [K26480]

The pathway described above: Notch signaling pathway - Hippocampus comes (tiger tail seahorse)
KEGG pathway hcq04330
Class: Environmental Information Processing > Signal transduction

The Notch signaling pathway is an evolutionarily conserved, intercellular signaling mechanism essential for proper embryonic development in all metazoan organisms in the Animal kingdom. The Notch proteins (Notch1-Notch4 in vertebrates) are single-pass receptors that are activated by the Delta (or Delta-like) and Jagged/Serrate families of membrane-bound ligands. They are transported to the plasma membrane as cleaved, but otherwise intact polypeptides. Interaction with ligand leads to two additional proteolytic cleavages that liberate the Notch intracellular domain (NICD) from the plasma membrane. The NICD translocates to the nucleus, where it forms a complex with the DNA binding protein CSL, displacing a histone deacetylase (HDAc)-co-repressor (CoR) complex from CSL. Components of an activation complex, such as MAML1 and histone acetyltransferases (HATs), are recruited to the NICD-CSL complex, leading to the transcriptional activation of Notch target genes.
